Pathway: Two-component system - Methanomicrobium antiquum
KEGG pathway manq02020
Organism: Methanomicrobium antiquum (Prokaryotes > Archaea > Methanobacteriota > Methanomicrobium)
Genes are placed on KEGG's reference pathway by orthology. The organism may not use every step.
Class: Environmental Information Processing > Signal transduction

Two-component signal transduction systems enable bacteria to sense, respond, and adapt to changes in their environment or in their intracellular state. Each two-component system consists of a sensor protein-histidine kinase (HK) and a response regulator (RR). In the prototypical two-component pathway, the sensor HK phosphorylates its own conserved His residue in response to a signal(s) in the environment. Subsequently, the phosphoryl group of HK is transferred onto a specific Asp residue on the RR. The activated RR can then effect changes in cellular physiology, often by regulating gene expression. Two-component pathways thus often enable cells to sense and respond to stimuli by inducing changes in transcription.

Interactions and regulation (reference wiring, genes placed by orthology)
- The complex of L1994_05170 [cheA]/L1994_07140 [cheA] + L1994_10280 [mcp] + L1994_05180 [cheW] group (L1994_05180 [cheW], L1994_05240 [cheW], L1994_08870 [cheW], L1994_09845 [cheW], L1994_09895 [cheW], L1994_10285 [cheW]) activates L1994_07130 [cheY] and cheB by phosphorylation.
- cheB inhibits L1994_10280 [mcp] by demethylation.
- L1994_04970 [cheR] activates L1994_10280 [mcp] by methylation.

Genes
- L1994_04735: phosphate ABC transporter substrate-binding protein [K02040]
- L1994_05935: triphosphoribosyl-dephospho-CoA synthase [K05966; EC 2.4.2.52]
- L1994_05755: OFA family MFS transporter [K08177]
- L1994_05540: P-II family nitrogen regulator [K04751]
- L1994_06100: glutamine synthetase family protein [K01915; EC 6.3.1.2]
- glnA (L1994_06565): type I glutamate--ammonia ligase [K01915; EC 6.3.1.2]
- L1994_08670: thiolase domain-containing protein [K00626; EC 2.3.1.9]
- L1994_04970: protein-glutamate O-methyltransferase CheR [K00575; EC 2.1.1.80]
- L1994_10280: PAS domain-containing methyl-accepting chemotaxis protein [K03406]
- L1994_05180: chemotaxis protein CheW [K03408]
- L1994_05240: chemotaxis protein CheW [K03408]
- L1994_08870: chemotaxis protein CheW [K03408]
- L1994_09845: chemotaxis protein CheW [K03408]
- L1994_09895: chemotaxis protein CheW [K03408]
- L1994_10285: chemotaxis protein CheW [K03408]
- L1994_05170: response regulator [K03407; EC 2.7.13.3]
- L1994_07140: Hpt domain-containing protein [K03407; EC 2.7.13.3]
- L1994_07130: response regulator [K03413]
- cheB (L1994_07135): chemotaxis-specific protein-glutamate methyltransferase CheB [K03412; EC 3.1.1.61, 3.5.1.44]
- wecB (L1994_03100): UDP-N-acetylglucosamine 2-epimerase (non-hydrolyzing) [K01791; EC 5.1.3.14]
- L1994_03185: nucleotide sugar dehydrogenase [K02472; EC 1.1.1.336]
- L1994_03180: UDP-N-acetyl glucosamine 2-epimerase [K01791; EC 5.1.3.14]
